Phytohormone action > abscisic acid > biosynthesis > zeaxanthin epoxidase (ABA1)
Schrenkiella parvula, MapMan bin assignment (PLAZA 5.0)

Identifier: 11.1.1.1
Parent bin: Phytohormone action > abscisic acid > biosynthesis

Genes assigned to this bin (1):
- Sp2g29640
